EMBL GEMs Gordonia paraffinivorans NBRC 108238: Valine, leucine, and isoleucine metabolism
Organism: Gordonia paraffinivorans NBRC 108238
14 reactions and 15 genes.
The model file names no subsystems; reactions are grouped by the subsystem or pathway that their identifiers have in BiGG, VMH, KEGG or MetaCyc, so a group may be only a fragment of its pathway.

1. Acetolactate synthase (ACLS), EC 2.2.1.6
   H+ + 2 Pyruvate => (S)-2-Acetolactate + CO2  (cytosol)
   Genes: WP_006899929.1 or (ilvN [WP_006899858_1] and WP_006899859.1)

2. Dihydroxy-acid dehydratase (2,3-dihydroxy-3-methylbutanoate) (DHAD1), EC 4.2.1.9
   (R)-2,3-Dihydroxy-3-methylbutanoate => 3-Methyl-2-oxobutanoate + H2O  (cytosol)
   Genes: ilvD [WP_006899862_1] or WP_040527057.1

3. 2-isopropylmalate synthase (IPPS), EC 2.3.3.13
   3-Methyl-2-oxobutanoate + Acetyl-CoA + H2O => 3-Carboxy-3-hydroxy-4-methylpentanoate + Coenzyme A + H+  (cytosol)
   Genes: leuA [WP_006901620_1]

4. 2-isopropylmalate hydratase (IPPMIb), EC 4.2.1.33
   2-Isopropylmaleate + H2O <=> 3-Carboxy-3-hydroxy-4-methylpentanoate  (cytosol)
   Genes: leuD [WP_006899846_1] and leuC [WP_006899847_1]

5. Valine transaminase (VALTA), EC 2.6.1.6
   2-Oxoglutarate + L-Valine <=> 3-Methyl-2-oxobutanoate + L-Glutamate  (cytosol)
   Genes: E1P53_RS06420 [WP_040526832_1]

6. Isoleucine transaminase (ILETA), EC 2.6.1.42
   2-Oxoglutarate + L-Isoleucine <=> (S)-3-Methyl-2-oxopentanoate + L-Glutamate  (cytosol)
   Genes: E1P53_RS06420 [WP_040526832_1]

7. Leucine transaminase (LEUTA), EC 2.6.1.67
   2-Oxoglutarate + L-Leucine <=> 4-Methyl-2-oxopentanoate + L-Glutamate  (cytosol)
   Genes: E1P53_RS06420 [WP_040526832_1]

8. 3-isopropylmalate dehydrogenase (IPMD), EC 1.1.1.85
   3-Carboxy-2-hydroxy-4-methylpentanoate + Nicotinamide adenine dinucleotide => 3-Carboxy-4-methyl-2-oxopentanoate + H+ + Nicotinamide adenine dinucleotide - reduced  (cytosol)
   Genes: WP_006899620.1 or E1P53_RS01030 [WP_006899854_1]

9. 2-Oxo-4-methyl-3-carboxypentanoate decarboxylation (OMCDC), EC 1.1.1.85
   3-Carboxy-4-methyl-2-oxopentanoate + H+ => 4-Methyl-2-oxopentanoate + CO2  (cytosol)
   Genes: none (spontaneous)

10. 3-isopropylmalate dehydratase (IPPMIa), EC 4.2.1.33
   3-Carboxy-2-hydroxy-4-methylpentanoate <=> 2-Isopropylmaleate + H2O  (cytosol)
   Genes: leuD [WP_006899846_1] and leuC [WP_006899847_1]

11. L-threonine deaminase (THRD_L), EC 4.3.1.19
   L-Threonine => 2-Oxobutanoate + Ammonium  (cytosol)
   Genes: WP_006898403.1 or WP_006902173.1 or WP_040526646.1

12. 2-aceto-2-hydroxybutanoate synthase (ACHBS), EC 2.2.1.6
   2-Oxobutanoate + H+ + Pyruvate => (S)-2-Aceto-2-hydroxybutanoate + CO2  (cytosol)
   Genes: WP_006899929.1

13. Ketol-acid reductoisomerase (2-Acetolactate) (KARA2), EC 1.1.1.86
   (S)-2-Aceto-2-hydroxybutanoate + H+ + Nicotinamide adenine dinucleotide phosphate - reduced <=> (R)-2,3-Dihydroxy-3-methylpentanoate + Nicotinamide adenine dinucleotide phosphate  (cytosol)
   Genes: ilvC [WP_006899857_1]

14. Dihydroxy-acid dehydratase (2,3-dihydroxy-3-methylpentanoate) (DHAD2), EC 4.2.1.9
   (R)-2,3-Dihydroxy-3-methylpentanoate => (S)-3-Methyl-2-oxopentanoate + H2O  (cytosol)
   Genes: ilvD [WP_006899862_1]